Glyoxylate cycle in Amphritea opalescens

Class: Carbohydrate metabolism. Proteins placed by automatic annotation (unreviewed entries).

Sub-pathway: (S)-malate from isocitrate
Step 2 of 2: malate synthase (EC 2.3.3.9). Genes: glcB (EH243_03175, A0A430KUR0)
  glyoxylate + acetyl-CoA + H2O = (S)-malate + CoA + H(+) [RHEA:18181]
